EMBL GEMs Anaerovirgula multivorans SCA, a genome-scale metabolic model of Anaerovirgula multivorans SCA: subsystems with one or two reactions
The model file names no subsystems; reactions are grouped by the subsystem or pathway that their identifiers have in BiGG, VMH, KEGG or MetaCyc, so a group may be only a fragment of its pathway.

1 2 Propanediol Catabolism
1. R Propane 1 2 diol dehydratase
   (R)-Propane-1,2-diol => H2O + Propanal  (cytosol)

Benzoate degradation
1. 3-oxoadipyl-CoA thiolase, EC 2.3.1.174
   CoA + 3-Oxoadipyl-CoA => Acetyl-CoA + Succinyl-CoA  (cytosol)
   Genes: WP_089283295.1 or WP_089285268.1

Lipids
1. Acetyl CoA C acyltransferase  decanoyl CoA, EC 2.3.1.16
   Acetyl-CoA + Decanoyl CoA <=> 3-Oxododecanoyl-CoA + CoA  (cytosol)
2. Acyl CoA dehydrogenase  decanoyl CoA, EC 1.1.1, 1.3.99.3
   NAD+ + Decanoyl CoA <=> Trans-Dec-2-enoyl-CoA + H+ + NADH  (cytosol)
   Genes: WP_089283809.1

Carbohydrate Metabolism
1. Acetolactate decarboxylase, EC 4.1.1.5
   (S)-2-Acetolactate + H+ => CO2 + R Acetoin  (cytosol)

Propanoate metabolism
1. Acetyl-CoA synthase (propionate), EC 6.2.1.17
   ATP + CoA + Propionate (n-C3:0) => AMP + Propanoyl-CoA + Diphosphate  (cytosol)
2. Propionyl-CoA carboxylase, EC 6.4.1.3
   ATP + Bicarbonate + Propanoyl-CoA => ADP + H+ + (S)-Methylmalonyl-CoA + Phosphate  (cytosol)
   Genes: WP_089285661.1 and WP_089285663.1

Alternate Carbon, Butanediol Metabolism
1. Acetoin dehydrogenase
   CoA + NAD+ + R Acetoin => Acetaldehyde + Acetyl-CoA + H+ + NADH  (cytosol)
   Genes: WP_089282190.1 and WP_089282191.1 and WP_089282194.1 and WP_089285142.1

Nucleotides
1. Adenylate kinase (d form)
   DAMP + DATP <=> 2 DADP  (cytosol)
   Genes: WP_089282935.1

Thiamine metabolism
1. 4 amino 5 hydroxymethyl 2 methylpyrimidine synthetase
   5-amino-1-(5-phospho-D-ribosyl)imidazole + 2 H+ => 4-Amino-5-hydroxymethyl-2-methylpyrimidine + Glycolaldehyde + Phosphate  (cytosol)
   Genes: WP_089280957.1 or WP_089283514.1

IMP Biosynthesis
1. Phosphoribosylaminoimidazole carboxylase, EC 4.1.1.21
   5-amino-1-(5-phospho-D-ribosyl)imidazole + CO2 <=> 5-amino-1-(5-phospho-D-ribosyl)imidazole-4-carboxylate + H+  (cytosol)
   Genes: WP_089284298.1 and WP_089284342.1

Glycerolipid metabolism
1. Alcohol dehydrogenase  glycerol  NADP, EC 1.1.1.72
   D-Glyceraldehyde + H+ + NADPH => Glycerol + NADP+  (cytosol)
   Genes: WP_089282691.1
2. Dihydroxyacetone kinase, EC 2.7.1.29
   ATP + Dihydroxyacetone => ADP + Dihydroxyacetone phosphate + H+  (cytosol)
   Genes: WP_089283568.1 or WP_089283701.1

ATP-driven transport
1. L-arginine transport via ABC system, EC 3.6.3.21
   ATP [cytosol] + H2O [cytosol] + L-Arginine [extracellular space] => ADP [cytosol] + L-Arginine [cytosol] + H+ [cytosol] + Phosphate [cytosol]
   Genes: WP_089281211.1 and WP_089281363.1 and WP_089281364.1
2. L-threonine transport via ABC system
   ATP [cytosol] + H2O [cytosol] + L-Threonine [extracellular space] => ADP [cytosol] + H+ [cytosol] + Phosphate [cytosol] + L-Threonine [cytosol]
   Genes: WP_089283223.1 and WP_089283224.1 and WP_089283225.1 and WP_089283226.1 and WP_089283227.1

Alternate Carbon and Nitrogen source, Amines and Polyamines Metabolism
1. Betaine-aldehyde dehydrogenase, EC 1.2.1.8
   Betaine aldehyde + H2O + NADP+ => Glycine betaine + 2 H+ + NADPH  (cytosol)

Cellulose Metabolism
1. Cellobiose phosphorylase, EC 2.4.1.20
   Phosphate + Cellobiose <=> D-Glucose 1-phosphate + D-Glucose  (cytosol)
   Genes: WP_089285426.1

Other Amino Acid Metabolism
1. Choline dehydrogenase, EC 1.1.1.1
   Choline + NAD+ => Betaine aldehyde + H+ + NADH  (cytosol)
   Genes: WP_089282258.1 or WP_089283655.1
2. D amino acid oxidase, EC 1.4.3.3
   D-Alanine + H2O + O2 => Hydrogen peroxide + Ammonium + Pyruvate  (cytosol)
   Genes: WP_089285452.1

Other function
1. Choline dehydrogenase  FAD dependent, EC 1.1.99.1
   Choline + FAD => Betaine aldehyde + FADH2  (cytosol)
   Genes: WP_089281994.1

cyanophycin metabolism
1. Cyanophycinase
   2 H2O + Cyanophycin (multi-Larginyl-poli [L--aspartic acid]) polimer (n+2) => L-Arginine + L-Aspartate + Cyanophycin (multi-Larginyl-poli [L--aspartic acid]) polimer (n)  (cytosol)
   Genes: WP_089281355.1
2. Cyanophycin sinthetase
   L-Arginine + L-Aspartate + 2 ATP + Cyanophycin (multi-Larginyl-poli [L--aspartic acid]) polimer (n) => 2 ADP + 2 H+ + 2 Phosphate + Cyanophycin (multi-Larginyl-poli [L--aspartic acid]) polimer (n+2)  (cytosol)
   Genes: WP_089281354.1

Folate biosynthesis
1. Dihydroneopterin aldolase
   Dihydroneopterin => Glycolaldehyde + 2 Amino 4 hydroxy 6 hydroxymethyl 7 8 dihydropteridine  (cytosol)
   Genes: WP_089284935.1 or WP_089284936.1
2. Dihydropteroate synthase
   4-Aminobenzoate + 2 Amino 4 hydroxy 6 hydroxymethyl 7 8 dihydropteridine => Dihydropteroate + H2O  (cytosol)
   Genes: WP_089284934.1

Polyprenyl Metabolism
1. Decaprenyl synthase, EC 2.5.1.91
   Farnesyl diphosphate + 7 Isopentenyl diphosphate => 7 Diphosphate + All trans Decaprenyl diphosphate  (cytosol)
   Genes: WP_089283920.1
2. Undecaprenyl-diphosphate synthase
   Isopentenyl diphosphate + All trans Decaprenyl diphosphate => Diphosphate + Undecaprenyl diphosphate  (cytosol)
   Genes: WP_089283920.1

Methane metabolism
1. Formate dehydrogenase, EC 1.2.1.2
   Formate + NAD+ => CO2 + NADH  (cytosol)
   Genes: WP_089284534.1 and WP_089285153.1

Phosphate and sulfur
1. FMN dependent monooxygenase  taurine
   O2 + Taurine + Flavin mononucleotide reduced => FMN + H+ + H2O + Sulfite + Aminoacetaldehyde  (cytosol)

Membrane bioenergetics
1. FMN reductase  NADPH dependent
   FMN + H+ + NADPH => NADP+ + Flavin mononucleotide reduced  (cytosol)
   Genes: WP_089282052.1

Respiratory chain
1. FRDO, EC 1.18.1.2
   NADP+ + Reduced ferredoxin <=> H+ + NADPH + Oxidized ferredoxin  (cytosol)

Glycine, serine and threonine metabolism
1. Glycine-cleavage complex, EC 1.4.4.2
   Glycine + H+ + Lipoylprotein => CO2 + S Aminomethyldihydrolipoylprotein  (cytosol)
   Genes: WP_089281608.1 and WP_089281609.1 and WP_089284831.1 and WP_089284837.1

One carbon pool by folate
1. Glycine cleavage complex, EC 2.1.2.10
   5,6,7,8-Tetrahydrofolate + S Aminomethyldihydrolipoylprotein => 5,10-Methylenetetrahydrofolate + Ammonium + Dihydrolipolprotein  (cytosol)
   Genes: WP_089281610.1

Nitrite metabolism
1. Hydroxylamine reductase, EC 1.7.99.1
   2 H+ + NADH + Hydroxylamine => H2O + NAD+ + Ammonium  (cytosol)
   Genes: WP_089282955.1 or WP_089285087.1
2. NTRARz
   Nitrate + Reduced thioredoxin => H2O + Nitrite + Oxidized thioredoxin  (cytosol)
   Genes: WP_089283024.1

Tyrosine metabolism
1. 2-hydroxyhepta-2,4-diene-1,7-dioate isomerase
   2-Hydroxyhepta-2-4-dienedioate <=> 2-Oxohept-3-ene-1,7-dioate  (cytosol)
   Genes: WP_089281759.1
2. 2-oxo-hept-3-ene-1,7-dioate hydratase, EC 4.2.1.-
   H2O + 2-Oxohept-3-ene-1,7-dioate => 2,4-Dihydroxyhept-2-enedioate  (cytosol)

Terpenoid backbone biosynthesis
1. Hydroxymethylglutaryl-CoA lyase, EC 4.1.3.4
   Hydroxymethylglutaryl CoA => Acetoacetate + Acetyl-CoA  (cytosol)
   Genes: WP_089284276.1

Citrate cycle (TCA cycle)
1. Isocitrate dehydrogenase (NAD), EC 1.1.1.41
   Isocitrate + NAD+ <=> 2-Oxoglutarate + CO2 + NADH  (cytosol)
   Genes: WP_089284677.1

Channel-type facilitator
1. Potassium transport out via proton antiport
   Potassium [cytosol] + H+ [extracellular space] => H+ [cytosol] + Potassium [extracellular space]
   Genes: WP_089281847.1 or WP_089281848.1 or WP_089281851.1 or WP_089282045.1

Starch and sucrose metabolism
1. Alpha glucosidase, EC 3.2.1.20
   H2O + Maltose => 2 D-Glucose  (cytosol)
   Genes: WP_089281946.1
2. Maltose phosphorylase, EC 2.4.1.8
   Maltose + Phosphate => D-Glucose + Beta D Glucose 1 phosphate  (cytosol)
   Genes: WP_089281247.1

Photosynthesis
1. Mehler reaction, EC 1.6.3.2
   H+ + NADPH + 0.5 O2 => H2O + NADP+  (cytosol)
   Genes: WP_089283041.1

Nicotinate and nicotinamide metabolism
1. NAPRTase, EC 2.4.2.11
   H+ + Nicotinate + 5-Phospho-alpha-D-ribose 1-diphosphate => Nicotinate D-ribonucleotide + Diphosphate  (cytosol)
   Genes: WP_089283136.1

Biomass and maintenance functions
1. Nucleoside-triphosphatase (ATP), EC 3.6.4.9
   ATP + H2O => ADP + H+ + Phosphate  (cytosol)
   Genes: WP_089281205.1 or WP_089285294.1 or WP_089285531.1
2. ATP maintenance requirement, EC 3.6.1.15, 3.6.1.3, 3.6.1.5
   ATP + H2O => ADP + H+ + Phosphate  (cytosol)
   Genes: none (spontaneous)

Nitrate Reduction Pathway
1. Nitrite Reductase (hydroxylamine forming)
   5 H+ + Nitrite + 2 Ferredoxin (reduced form 4:2) => H2O + 2 Ferredoxin (oxidized form 4:2) + Hydroxylamine  (cytosol)
   Genes: WP_089281639.1 and WP_089281790.1 and WP_089281791.1

TCA cycle
1. 2-oxoglutarate synthase (rev), EC 1.2.7.3
   2-Oxoglutarate + CoA + H+ + Oxidized ferredoxin => CO2 + Succinyl-CoA + Reduced ferredoxin  (cytosol)
   Genes: WP_089284678.1 and WP_089284679.1
2. Pyruvate dehydrogenase (dihydrolipoamide dehydrogenase) reversible, EC 1.8.1.4
   NAD+ + Dihydrolipoamide => H+ + NADH + Lipoamide  (cytosol)
   Genes: WP_089282194.1

Gluconeogenesis
1. Pyruvate dehydrogenase (lipoamide), EC 1.2.4.1
   H+ + Pyruvate + Lipoamide => CO2 + S-Acetyldihydrolipoamide  (cytosol)
   Genes: WP_089285143.1
2. Pyruvate dehydrogenase (dihydrolipoamide) reversible, EC 2.3.1.12
   CoA + S-Acetyldihydrolipoamide <=> Acetyl-CoA + Dihydrolipoamide  (cytosol)

Raffinose Metabolism
1. Raffinose hydrolyzing enzyme, EC 3.2.1.26
   H2O + Raffinose => D-Fructose + Melibiose  (cytosol)
   Genes: WP_089281702.1 or WP_089284082.1

Alternate Carbon source
1. Raffinose hydrolase, EC 3.2.1.26
   H2O + Raffinose => D-Fructose + Melibiose  (periplasm)
   Genes: WP_089281702.1 or WP_089284082.1

Pentose and glucuronate interconversions
1. RBK Dr, EC 2.7.1.16, 2.7.1.47
   ATP + D-Ribulose => ADP + H+ + D-Ribulose 5-phosphate  (cytosol)
   Genes: WP_089283196.1

Secondary transporters
1. D sorbitol transport in via proton symport
   H+ [extracellular space] + D-Sorbitol [extracellular space] => H+ [cytosol] + D-Sorbitol [cytosol]
   Genes: WP_089282856.1

Glycogen and sucrose metabolism
1. Sucrose phosphate synthase, EC 2.4.1.14
   D-Fructose 6-phosphate + UDPglucose => H+ + Sucrose 6-phosphate + UDP  (cytosol)
   Genes: WP_089281798.1
2. Sucrose-phosphate phosphatase, EC 3.1.3.24
   H2O + Sucrose 6-phosphate => Phosphate + Sucrose  (cytosol)

Alanine, aspartate and glutamate metabolism
1. Serine-pyruvate aminotransferase, EC 2.6.1.51
   Pyruvate + L-Serine <=> L-Alanine + Hydroxypyruvate  (cytosol)
   Genes: WP_089281228.1

SUCC transport
1. Succinate transport via ABC system
   ATP [cytosol] + H2O [cytosol] + Succinate [extracellular space] => ADP [cytosol] + H+ [cytosol] + Phosphate [cytosol] + Succinate [cytosol]
   Genes: WP_089283230.1

Sulfur metabolism
1. Sulfite reductase (ferredoxin dependent)
   8 H+ + Sulfite + 3 Ferredoxin (reduced form 4:2) => 3 H2O + Hydrogen sulfide + 3 Ferredoxin (oxidized form 4:2)  (cytosol)

Lipopolysaccharide biosynthesis
1. DTDP-4-dehydrorhamnose reductase, EC 1.1.1.133
   DTDP-L-rhamnose + NADP+ <=> DTDP-4-dehydro-6-deoxy-L-mannose + H+ + NADPH  (cytosol)
   Genes: WP_089282705.1

Cofactor and Prosthetic Group Metabolism
1. Hydrogen peroxide reductase (thioredoxin), EC 1.11.1.16
   Hydrogen peroxide + Reduced thioredoxin => 2 H2O + Oxidized thioredoxin  (cytosol)
   Genes: (WP_089284610.1 and WP_089285653.1) or (WP_089284610.1 and WP_089285697.1)

Glycine, serine, alanine, and threonine metabolism
1. L-allo-Threonine Aldolase, EC 4.1.2.5
   L-Allo-threonine => Acetaldehyde + Glycine  (cytosol)
   Genes: WP_089281486.1 or WP_089282711.1
2. Threonine aldolase, EC 4.1.2.5
   L-Threonine => Acetaldehyde + Glycine  (cytosol)
   Genes: WP_089281486.1 or WP_089282711.1

Tryptophan metabolism
1. Tryptophan transaminase, EC 2.6.1.27
   2-Oxoglutarate + L-Tryptophan <=> L-Glutamate + Indolepyruvate  (cytosol)
   Genes: WP_089281857.1 or WP_089283348.1 or WP_089283465.1 or WP_089284852.1 or WP_089285033.1

Aminosugar metabolism
1. UDP-N-acetyl-D-glucosamine 2-epimerase (Hydrolysis), EC 5.1.3.7
   H2O + UDP-N-acetyl-D-glucosamine => N-Acetyl-D-mannosamine + H+ + UDP  (cytosol)
   Genes: WP_089283294.1